One subsystem of 1686285.3 (emmamglass/ProbioticsAndWomensHealth), a genome-scale metabolic model of Leucobacter massiliensis: 33 reactions and 34 genes.
The model file names no subsystems; reactions are grouped by the subsystem or pathway that their identifiers have in BiGG, VMH, KEGG or MetaCyc, so a group may be only a fragment of its pathway.
The model names genes by KEGG entries, such as hrb:Hrubri_1896. These are probably homologs, not this organism's own genes.

1. Serine Acetyltransferase, EC 2.3.1.30
   Acetyl-CoA + L-Serine ⇌ CoA + O-Acetyl-L-serine  (cytosol)
   Genes: hrb:Hrubri_1896 or ltr:EVS81_13075

2. Cysteine Synthase, EC 2.5.1.47, 2.5.1.65
   H2S + O-Acetyl-L-serine → Acetate + L-Cysteine  (cytosol)
   Genes: pfla:Pflav_073950 or ltr:EVS81_13080

3. CGT, EC 2.6.1.1, 2.6.1.3
   Mercaptopyruvate + L-Glutamate ⇌ 2-Oxoglutarate + L-Cysteine  (cytosol)
   Genes: tmr:Tmar_0353 or leu:Leucomu_01430

4. L-Cysteate:2-oxoglutarate aminotransferase, EC 2.6.1.1
   2-Oxoglutarate + L-Cysteate ⇌ 3-Sulfopyruvate + L-Glutamate  (cytosol)
   Genes: tmr:Tmar_0353 or leu:Leucomu_01430

5. 3-Sulfino-L-Alanine:2-Oxoglutarate Aminotransferase, EC 2.6.1.1
   2-Oxoglutarate + 3-Sulfinoalanine ⇌ 3-Sulfinopyruvate + L-Glutamate  (cytosol)
   Genes: tmr:Tmar_0353 or leu:Leucomu_01430

6. (R)-2-hydroxyacid:NAD+ oxidoreductase, EC 1.1.1.272, 1.1.1.337
   (2R)-3-Sulfolactate + NAD ⇌ NADH + H+ + 3-Sulfopyruvate  (cytosol)
   Genes: ltr:EVS81_02315

7. O-Acetyl-L-Homoserine Succinate-Lyase (Adding Cysteine), EC 2.5.1.48
   L-Cysteine + O-Acetyl-L-homoserine → Acetate + H+ + Cystathionine  (cytosol)
   Genes: mfol:DXT68_01430

8. O-Succinylhomoserine (Thiol)-Lyase, EC 2.5.1.48, 4.2.99.9
   L-Cysteine + O-Succinyl-L-homoserine → (2R)-2-azaniumyl-4-{[(2R)-2-azaniumyl-2-carboxylatoethyl]sulfanyl}butanoate + Succinate + H+  (cytosol)
   Genes: mfol:DXT68_01430

9. Beta-cystathionase, EC 4.4.1.8
   H2O + (2R)-2-azaniumyl-4-{[(2R)-2-azaniumyl-2-carboxylatoethyl]sulfanyl}butanoate → NH3 + Pyruvate + Homocysteine  (cytosol)
   Genes: ltr:EVS81_07485

10. 3-Mercaptopyruvate:cyanide sulfurtransferase, EC 2.8.1.2
   Sulfite + Mercaptopyruvate ⇌ Pyruvate + H2S2O3  (cytosol)
   Genes: rop:ROP_30000

11. L-Cystine L-Cysteine-Lyase (Deaminating), EC 4.4.1.1, 4.4.1.8
   L-Cystine + H2O ⇌ Thiocysteine + NH3 + Pyruvate  (cytosol)
   Genes: ltr:EVS81_07485

12. S-Adenosyl-L-methionine:L-homocysteine S-methyltransferase, EC 2.1.1.10
   S-Adenosyl-L-methionine + Homocysteine → S-Adenosyl-homocysteine + L-Methionine + H+  (cytosol)
   Genes: leb:G7066_07480 or ltr:EVS81_05250

13. ADENOSYLHOMOCYSTEINASE-RXN, EC 3.3.1.1
   H2O + S-Adenosyl-homocysteine ⇌ Homocysteine + Adenosine  (cytosol)
   Genes: ltr:EVS81_02170

14. 5-Methyltetrahydropteroyltriglutamate---Homocysteine S-Methyltransferase, EC 2.1.1.14
   5-Methyltetrahydropteroyltri-L-glutamate + Homocysteine → Tetrahydropteroyltri-L-glutamate + L-Methionine  (cytosol)
   Genes: ldn:H9L06_07310 or gry:D7I44_01340

15. Methionine Adenosyltransferase, EC 2.5.1.6
   L-Methionine + H2O + ATP → Phosphate + PPi + S-Adenosyl-L-methionine + H+  (cytosol)
   Genes: ltr:EVS81_14810

16. DNA (cytosine-5-)-methyltransferase, EC 2.1.1.37
   DNA cytosine + S-Adenosyl-L-methionine ⇌ DNA 5-methylcytosine + S-Adenosyl-homocysteine + H+  (cytosol)
   Genes: sgq:SGLAD_v1c04160 or echg:FY206_05140

17. S-Adenosyl-L-homocysteine homocysteinylribohydrolase, EC 3.2.2.9
   H2O + S-Adenosyl-homocysteine ⇌ S-Ribosylhomocysteine + Adenine  (cytosol)
   Genes: bfm:BP422_16595 or ltr:EVS81_11925

18. S-Methyl-5'-Thioadenosine:Phosphate S-Methyl-5-Thio-Alpha-D-Ribosyl-Transferase, EC 2.4.2.28
   methylthioribose-1-phosphate + Adenine → Phosphate + 5-Methylthioadenosine  (cytosol)
   Genes: tmr:Tmar_1098

19. Putrescine Aminopropyltransferase, EC 2.5.1.16
   S-Adenosylmethioninamine + Putrescine ⇌ Spermidine + H+ + 5-Methylthioadenosine  (cytosol)
   Genes: parr:EOJ32_18195

20. S-Adenosylmethioninamine:Spermidine 3-Aminopropyltransferase, EC 2.5.1.16, 2.5.1.22
   Spermine + H+ + 5-Methylthioadenosine ⇌ Spermidine + S-Adenosylmethioninamine  (cytosol)
   Genes: parr:EOJ32_18195

21. 5'-methylthioadenosine nucleosidase, EC 3.2.2.16, 3.2.2.9
   H2O + 5-Methylthioadenosine ⇌ Adenine + 5-Methylthio-D-ribose  (cytosol)
   Genes: bfm:BP422_16595 or ltr:EVS81_11925

22. ATP:S5-methyl-5-thio-D-ribose 1-phosphotransferase, EC 2.7.1.100
   5-Methylthio-D-ribose + ATP → ADP + H+ + methylthioribose-1-phosphate  (cytosol)
   Genes: orz:FNH13_15365

23. 5-Methylthio-5-deoxy-D-ribose-1-phosphate ketol-isomerase, EC 5.3.1.23
   methylthioribose-1-phosphate ⇌ methylthioribulose-1-phosphate  (cytosol)
   Genes: leb:G7066_03575

24. S-Methyl-5-thio-D-ribulose-1-phosphate hydro-lyase, EC 4.2.1.109
   methylthioribulose-1-phosphate → 2,3-diketo5-methylthio-1-phosphopentane + H2O  (cytosol)
   Genes: leu:Leucomu_12585

25. 5-(Methylthio)-2,3-Dioxopentyl-Phosphate Phosphohydrolase (Isomerizing), EC 3.1.3.77
   H2O + 2,3-diketo5-methylthio-1-phosphopentane → Phosphate + 1,2-dihydroxy-3-keto-5-methylthiopentene  (cytosol)
   Genes: leu:Leucomu_12590

26. 1,2-Dihydroxy-5-(Methylthio)Pent-1-En-3-One:Oxygen Oxidoreductase, EC 1.13.11.54
   1,2-dihydroxy-3-keto-5-methylthiopentene + O2 → 4-methylthio 2-oxobutyrate + Formate + 2 H+  (cytosol)
   Genes: leu:Leucomu_12580

27. S-(5-deoxy-D-ribos-5-yl)-L-homocysteine homocysteine-lyase[(4S)-4,5-dihydroxypentan-2,3-dione-forming], EC 4.4.1.21
   S-Ribosylhomocysteine → N-(3-Oxododecanoyl)homoserine lactone + Homocysteine  (cytosol)
   Genes: ltr:EVS81_11915

28. L-Cysteine Hydrogen-Sulfide-Lyase (Deaminating; Pyruvate-Forming), EC 4.1.99.1, 4.4.1.1, 4.4.1.28
   H2O + L-Cysteine → NH3 + Pyruvate + H+ + H2S  (cytosol)
   Genes: ltr:EVS81_07485

29. O-Acetyl-L-Homoserine:Hydrogen Sulfide S-(3-Amino-3-Carboxypropyl)Transferase, EC 2.5.1.49, 4.2.99.10
   H2S + O-Acetyl-L-homoserine → Homocysteine + Acetate  (cytosol)
   Genes: leu:Leucomu_12520 or ltr:EVS81_03405 or rva:Rvan_3579

30. Homoserine O-Succinyltransferase, EC 2.3.1.46
   Succinyl-CoA + L-Homoserine → CoA + O-Succinyl-L-homoserine  (cytosol)
   Genes: mpl:Mpal_1161 or ltr:EVS81_03410

31. METBALT-RXN, EC 2.5.1.48, 4.3.1.-
   O-Succinyl-L-homoserine + H2O → NH3 + Succinate + H+ + 2-Oxobutyrate  (cytosol)
   Genes: mfol:DXT68_01430

32. Acetyl-CoA:L-homoserine O-acetyltransferase, EC 2.3.1.31
   Acetyl-CoA + L-Homoserine → CoA + O-Acetyl-L-homoserine  (cytosol)
   Genes: mpl:Mpal_1161 or ltr:EVS81_03410

33. L-Serine hydro-lyase (deaminating), EC 4.3.1.17
   L-Serine ⇌ Dehydroalanine + H2O  (cytosol)
   Genes: bly:A2T55_01340

Subsystem: Cysteine and methionine metabolism